D-alanine biosynthesis in Roseinatronobacter bogoriensis subsp. barguzinensis

Class: Amino-acid biosynthesis. Proteins placed by automatic annotation (unreviewed entries).

Sub-pathway: D-alanine from L-alanine
Step 1 of 1: alanine racemase (EC 5.1.1.1). Genes: alr (BG454_04870, A0A2K8K713)
  L-alanine = D-alanine [RHEA:20249]
